# Phosphotransferase system (PTS) - Fidelibacter multiformis
KEGG pathway fml02060
Organism: Fidelibacter multiformis (Prokaryotes > Bacteria > Fidelibacterota > Fidelibacter)
The steps and any description are KEGG's general ones. This genome's genes are matched to them by orthology.
Only part of this genome's gene assignments is listed here.
Class: Environmental Information Processing > Membrane transport

The phosphoenolpyruvate (PEP)-dependent phosphotransferase system (PTS) is a major mechanism used by bacteria for uptake of carbohydrates, particularly hexoses, hexitols, and disaccharides, where the source of energy is from PEP. The PTS consists of two general components, enzyme I (EI) and histidine phosphocarrier protein (HPr), and of membrane-bound sugar specific permeases (enzymes II). Each enzyme II (EII) complex consists of one or two hydrophobic integral membrane domains (domains C and D) and two hydrophilic domains (domains A and B). EII complexes may exist as distinct proteins or as a single multidomain protein. The PTS catalyzes the uptake of carbohydrates and their conversion into their respective phosphoesters during transport. There are four successive phosphoryl transfers in the PTS. Initial autophosphorylation of EI, using PEP as a substrate, is followed by transfer of the phosphoryl group from EI to HPr. EIIA catalyzes the self-phosphoryl transfer from HPr after which the phosphoryl group is transferred to histidine or cysteine residues of EIIB. The sugar is transported through the membrane-bound EIIC and is phosphorylated by the appropriate sugar-specific EIIB.

[Interactions and regulation (reference wiring, genes placed by orthology)]
  Nitrogen is linked to FMIA91_10410 [ptsN] (relation type not given).

[Genes]
  FMIA91_10410: PTS sugar transporter subunit IIA [K02806; EC 2.7.1.-]
  ptsP (FMIA91_05160): phosphoenolpyruvate-protein phosphotransferase (PTS system enzyme I) [K08483; EC 2.7.3.9]
